Molybdopterin biosynthesis in Glutamicibacter arilaitensis Re117

Genome GCF_000197735.1 (Actinomycetota); 10 of 12 orthologous groups present.

- ModA, ABC-type molybdate transport system, periplasmic component (COG0725): AARI_RS02745 (WP_013347849.1, 256 aa)
- ModB, ABC-type molybdate transport system, permease component (COG4149): AARI_RS02750 (WP_013347850.1, 268 aa)
- MoaA, GTP 3',8-cyclase MoaA (COG2896; EC 4.1.99.22): AARI_RS02740 (WP_013347848.1, 346 aa)
- MoaC, Molybdenum cofactor biosynthesis enzyme MoaC (COG0315; EC 4.6.1.17): AARI_RS02700 (WP_013347840.1, 158 aa)
- MoaE, Molybdopterin synthase catalytic subunit MoaE (COG0314; EC 2.8.1.12): AARI_RS02720 (WP_013347844.1, 135 aa)
- MoaD, Molybdopterin synthase sulfur carrier subunit MoaD (COG1977; EC 2.8.1.12): AARI_RS02710 (WP_013347842.1, 83 aa)
- MobA, Molybdopterin-guanine dinucleotide biosynthesis protein A (COG0746; EC 2.7.7.77): AARI_RS02760 (WP_013347852.1, 292 aa)
- ThiF, Molybdopterin biosynthesis adenylyltransferase (COG0476; EC 2.7.7.80): AARI_RS02715 (WP_013347843.1, 393 aa), AARI_RS11835 (WP_013349527.1, 381 aa)
- MoeA, Molybdopterin Mo-transferase (COG0303; EC 2.10.1.1): AARI_RS02705 (WP_013347841.1, 410 aa), AARI_RS19085 (WP_013347851.1, 665 aa)
- MoaB, Molybdopterin adenylyltransferase MoaB/MogA (COG0521; EC 2.7.7.75): AARI_RS02695 (WP_157867071.1, 167 aa)
Not found in this genome: ModC (COG4148), MobB (COG1763)
